A KEGG organism pathway
Organism: Felis catus (domestic cat) (Eukaryotes > Animals > Mammals > Carnivora)
The steps and any description are KEGG's general ones. This genome's genes are matched to them by orthology.

Interactions and regulation (reference wiring, genes placed by orthology):
  ATM activates CHEK2 and TP53 by phosphorylation.
  CHEK2 activates TP53 by phosphorylation.
  TP53 activates MDM2.
  TP53 induces expression of CDKN1A, SFN, RPRM, GADD45G/GADD45B, GTSE1, FAS, PIDD1, 105261012 [TNFRSF10A_B], BAX, PMAIP1, TP53I3/EI24, SHISA5, PERP, ZMAT3, SIAH1/105261399 [SIAH1], IGFBP3, SERPINE1, ADGRB1, CD82, THBS1, SERPINB5, DDB2, RRM2/RRM2B, SESN3/SESN1/SESN2, PTEN, TSC2, STEAP3, MDM2, COP1, RCHY1, CCNG1/CCNG2, PPM1D, TP73, SIVA1, AIFM2 and ZNF385A.
  SFN inhibits the complex of CDK1 + CCNB1/CCNB2/102900567 [CCNB1].
  CDKN1A inhibits the complex of CDK4/CDK6 + CCND1/CCND2/CCND3 and the complex of CDK2 + CCNE2/CCNE1.
  GADD45G/GADD45B inhibits the complex of CDK1 + CCNB1/CCNB2/102900567 [CCNB1].
  105261012 [TNFRSF10A_B] acts indirectly on CASP8.
  CASP8 activates CASP3.
  SIVA1 inhibits BCL2L1 and BCL2.
  BCL2 inhibits BAX.
  BCL2L1 inhibits BAX.
  SIAH1/105261399 [SIAH1] acts indirectly on 101088122 [CYC] group (101088122 [CYC], 101088339 [CYC], 101098213 [CYC], 101100947 [CYC], 109503558 [CYC]).
  101088122 [CYC] group activates CASP9.
  CASP9 activates CASP3.
  IGFBP3 inhibits IGF1.
  ATR activates CHEK1 and TP53 by phosphorylation.
  CHEK1 activates TP53 by phosphorylation.
  CDKN2A inhibits MDM2.
  BBC3 induces expression of TP53.
  BID acts indirectly on 101088122 [CYC] group.
  APAF1 activates CASP9.
  MDM4 activates MDM2.
  MDM4 inhibits TP53.
  PPP1R13L inhibits TP53.

Genes:
  CCND1 (100037407): G1/S-specific cyclin-D1 [K04503]
  CDK6 (100037415): cyclin-dependent kinase 6 [K02091; EC 2.7.11.22]
  SERPINE1 (100127105): plasminogen activator inhibitor 1 [K03982]
  CASP8 (100142684): caspase-8 isoform X1 [K04398; EC 3.4.22.61]
  BID (100502578): BH3-interacting domain death agonist [K04726]
  IGFBP3 (101080442): insulin-like growth factor-binding protein 3 [K10138]
  RCHY1 (101080785): RING finger and CHY zinc finger domain-containing protein 1 isoform X1 [K10144; EC 2.3.2.27]
  CCNB2 (101080972): G2/mitotic-specific cyclin-B2 isoform X2 [K21770]
  SESN3 (101080996): sestrin-3 [K10141]
  MDM4 (101082460): protein Mdm4 isoform X2 [K10127]
  PIDD1 (101082519): p53-induced death domain-containing protein 1 isoform X1 [K10130]
  EI24 (101082849): etoposide-induced protein 2.4 homolog [K10134]
  TSC2 (101082969): LOW QUALITY PROTEIN: tuberin [K07207]
  STEAP3 (101083356): metalloreductase STEAP3 isoform X3 [K10142; EC 1.16.1.-]
  CHEK1 (101083365): serine/threonine-protein kinase Chk1 [K02216; EC 2.7.11.1]
  SERPINB5 (101083372): serpin B5 isoform X1 [K10139]
  PPP1R13L (101083727): relA-associated inhibitor isoform X1 [K27356]
  PERP (101083938): p53 apoptosis effector related to PMP-22 [K10136]
  CD82 (101084137): CD82 antigen [K06509]
  CCNE2 (101085347): LOW QUALITY PROTEIN: G1/S-specific cyclin-E2 [K06626]
  CHEK2 (101085665): serine/threonine-protein kinase Chk2 isoform X3 [K06641; EC 2.7.11.1]
  CCNE1 (101086192): G1/S-specific cyclin-E1 [K06626]
  CCNB1 (101086284): G2/mitotic-specific cyclin-B1 [K05868]
  ADGRB1 (101086453): adhesion G protein-coupled receptor B1 isoform X1 [K04596]
  GADD45G (101086509): growth arrest and DNA damage-inducible protein GADD45 gamma [K04402]
  SFN (101087501): 14-3-3 protein sigma [K06644]
  RPRM (101087679): protein reprimo [K10128]
  CCNG1 (101087709): cyclin-G1 [K10145]
  GADD45B (101087971): growth arrest and DNA damage-inducible protein GADD45 beta [K04402]
  RRM2 (101087987): ribonucleoside-diphosphate reductase subunit M2 isoform X1 [K10808; EC 1.17.4.1]
  TP73 (101088009): tumor protein p73 isoform X1 [K10148]
  ATR (101088023): serine/threonine-protein kinase ATR isoform X1 [K06640; EC 2.7.11.1]
  101088122: cytochrome c-like [K08738]
  101088339: cytochrome c [K08738]
  GORAB (101088710): RAB6-interacting golgin isoform X1 [K19748]
  CDKN2A (101089220): cyclin-dependent kinase inhibitor 2A [K06621]
  ATM (101089291): serine-protein kinase ATM isoform X1 [K04728; EC 2.7.11.1]
  PPM1D (101089556): protein phosphatase 1D [K10147; EC 3.1.3.16]
  SIAH1 (101090311): E3 ubiquitin-protein ligase SIAH1 isoform X1 [K04506; EC 2.3.2.27]
  CCND2 (101090950): G1/S-specific cyclin-D2 [K10151]
  SESN2 (101091128): sestrin-2 [K20394]
  PTEN (101091813): phosphatidylinositol 3,4,5-trisphosphate 3-phosphatase and dual-specificity protein phosphatase PTEN isoform X1 [K01110; EC 3.1.3.16, 3.1.3.48, 3.1.3.67]
  DDB2 (101092211): DNA damage-binding protein 2 isoform X1 [K10140]
  THBS1 (101092689): thrombospondin-1 [K16857]
  CDK2 (101093368): cyclin-dependent kinase 2 isoform X2 [K02206; EC 2.7.11.22]
  ZNF385A (101093447): zinc finger protein 385A isoform X2 [K26543]
  TP53I3 (101095649): quinone oxidoreductase PIG3 isoform X1 [K10133; EC 1.6.5.5]
  AIFM2 (101095771): ferroptosis suppressor protein 1 isoform X2 [K22745]
  CCNG2 (101097145): cyclin-G2 [K10146]
  GTSE1 (101097327): G2 and S phase-expressed protein 1 isoform X1 [K10129]
  ZMAT3 (101097664): zinc finger matrin-type protein 3 isoform X3 [K10137]
  CDK4 (101097903): cyclin-dependent kinase 4 isoform X2 [K02089; EC 2.7.11.22]
  COP1 (101098108): LOW QUALITY PROTEIN: E3 ubiquitin-protein ligase RFWD2 [K10143; EC 2.3.2.27]
  101098213: cytochrome c [K08738]
  SHISA5 (101099189): protein shisa-5 isoform X1 [K10135]
  SESN1 (101099380): sestrin-1 isoform X2 [K10141]
  RRM2B (101099777): ribonucleoside-diphosphate reductase subunit M2 B [K10808; EC 1.17.4.1]
  SIVA1 (101100572): apoptosis regulatory protein Siva isoform X4 [K22744]
  101100947: cytochrome c [K08738]
  IGF1 (101101237): insulin-like growth factor I isoform X3 [K05459]
  CCND3 (101101311): G1/S-specific cyclin-D3 isoform X1 [K10152]
  CDK1 (101101592): cyclin-dependent kinase 1 [K02087; EC 2.7.11.22, 2.7.11.23]
  PMAIP1 (102900397): phorbol-12-myristate-13-acetate-induced protein 1 [K10131]
  102900567: LOW QUALITY PROTEIN: G2/mitotic-specific cyclin-B1-like [K05868]
  105261012: tumor necrosis factor receptor superfamily member 1A-like isoform X2 [K04722]
  105261399: E3 ubiquitin-protein ligase SIAH1-like [K04506; EC 2.3.2.27]
  109503558: cytochrome c [K08738]
  BBC3 (111558033): bcl-2-binding component 3 [K10132]
  BCL2L1 (493701): bcl-2-like protein 1 [K04570]
  BAX (493837): apoptosis regulator BAX [K02159]
  TP53 (493847): cellular tumor antigen p53 [K04451]
  FAS (493881): tumor necrosis factor receptor superfamily member 6 precursor [K04390]
  CASP3 (493932): caspase-3 [K02187; EC 3.4.22.56]
  BCL2 (493934): apoptosis regulator Bcl-2 [K02161]
  MDM2 (493939): E3 ubiquitin-protein ligase Mdm2 [K06643; EC 2.3.2.27]
  CDKN1A (493943): cyclin-dependent kinase inhibitor 1 [K06625]
  APAF1 (768257): apoptotic protease-activating factor 1 isoform X1 [K02084]
  CASP9 (768260): caspase-9 isoform X1 [K04399; EC 3.4.22.62]

The pathway described above: p53 signaling pathway - Felis catus (domestic cat)
KEGG pathway fca04115
Class: Cellular Processes > Cell growth and death

p53 activation is induced by a number of stress signals, including DNA damage, oxidative stress and activated oncogenes. The p53 protein is employed as a transcriptional activator of p53-regulated genes. This results in three major outputs; cell cycle arrest, cellular senescence or apoptosis. Other p53-regulated gene functions communicate with adjacent cells, repair the damaged DNA or set up positive and negative feedback loops that enhance or attenuate the functions of the p53 protein and integrate these stress responses with other signal transduction pathways.

Related pathways:
  Cell cycle; Apoptosis; Cellular senescence

References:
  Levine AJ et al. The P53 pathway: what questions remain to be explored? Cell Death Differ 13:1027-36 (2006) doi:10.1038/sj.cdd.4401910
  Harris SL and Levine AJ. The p53 pathway: positive and negative feedback loops. Oncogene 24:2899-908 (2005) doi:10.1038/sj.onc.1208615
  Balint E E and Vousden KH. Activation and activities of the p53 tumour suppressor protein. Br J Cancer 85:1813-23 (2001) doi:10.1054/bjoc.2001.2128
  Taylor WR and Stark GR. Regulation of the G2/M transition by p53. Oncogene 20:1803-15 (2001) doi:10.1038/sj.onc.1204252
  Hofseth LJ et al. p53: 25 years after its discovery. Trends Pharmacol Sci 25:177-81 (2004) doi:10.1016/j.tips.2004.02.009
  Pietenpol JA and Stewart ZA. Cell cycle checkpoint signaling: cell cycle arrest versus apoptosis. Toxicology 181-182:475-81 (2002) doi:10.1016/S0300-483X(02)00460-2
  Tokino T and Nakamura Y. The role of p53-target genes in human cancer. Crit Rev Oncol Hematol 33:1-6 (2000) doi:10.1016/S1040-8428(99)00051-7
  Hermeking H and Benzinger A. 14-3-3 proteins in cell cycle regulation. Semin Cancer Biol 16:183-92 (2006) doi:10.1016/j.semcancer.2006.03.002
  Sherr CJ. Divorcing ARF and p53: an unsettled case. Nat Rev Cancer 6:663-73 (2006) doi:10.1038/nrc1954
  Feng Z et al. The regulation of AMPK beta1, TSC2, and PTEN expression by p53: stress, cell and tissue specificity, and the role of these gene products in modulating the IGF-1-AKT-mTOR pathways. Cancer Res 67:3043-53 (2007) doi:10.1158/0008-5472.CAN-06-4149
  Resnick-Silverman L and Manfredi JJ. Two Faces of SIVA. Cancer Discov 5:581-3 (2015) doi:10.1158/2159-8290.CD-15-0484
  Resch U et al. Siva1 is a XIAP-interacting protein that balances NFkappaB and JNK signalling to promote apoptosis. J Cell Sci 122:2651-61 (2009) doi:10.1242/jcs.049940
  Barkinge JL et al. The p53-induced Siva-1 plays a significant role in cisplatin-mediated apoptosis. J Carcinog 8:2 (2009) doi:10.4103/1477-3163.45389
  Ohiro Y et al. A novel p53-inducible apoptogenic gene, PRG3, encodes a homologue of the apoptosis-inducing factor (AIF). FEBS Lett 524:163-71 (2002) doi:10.1016/S0014-5793(02)03049-1
  Hu Y et al. Caspase cleavage of iASPP potentiates its ability to inhibit p53 and NF-kappaB. Oncotarget 6:42478-90 (2015) doi:10.18632/oncotarget.6478
